# Cell cycle organisation > cytokinesis > phragmoplast disassembly > Katanin ATP-dependent microtubule severing complex > catalytic component

Organism: Physcomitrium patens
Source: MapMan bin assignment (PLAZA 5.0)

Genes assigned to this bin (1):
- LOC112287068 (katanin p60 ATPase-containing subunit A1)

Identifier: 13.4.4.2.1
Parent bin: Cell cycle organisation > cytokinesis > phragmoplast disassembly > Katanin ATP-dependent microtubule severing complex
